Phosphatidylinositol signaling pathway in Loxia leucoptera

Class: Signal transduction. Proteins placed by automatic annotation (unreviewed entries).

Member. Genes: Inpp4b (LOXLEU_R08905, A0A7K9GVN4)
  1D-myo-inositol 3,4-bisphosphate + H2O = 1D-myo-inositol 3-phosphate + phosphate [RHEA:43388]
Member. Genes: Inpp4a (LOXLEU_R06125, A0A7K9G6X4)
  1D-myo-inositol 3,4-bisphosphate + H2O = 1D-myo-inositol 3-phosphate + phosphate [RHEA:43388]
  1D-myo-inositol 1,3,4-trisphosphate + H2O = 1D-myo-inositol 1,3-bisphosphate + phosphate [RHEA:43392]
